# RNA processing > pre-mRNA splicing > U2-type-intron-specific major spliceosome > U2 small nuclear ribonucleoprotein particle (snRNP) > splicing factor 3B complex > component SF3B5

Organism: Secale cereale
Source: MapMan bin assignment (PLAZA 5.0)

Genes assigned to this bin (3):
- GWHGASIY004767
- GWHGASIY004761
- GWHGASIY004641

Identifier: 16.2.1.2.4.5
Parent bin: RNA processing > pre-mRNA splicing > U2-type-intron-specific major spliceosome > U2 small nuclear ribonucleoprotein particle (snRNP) > splicing factor 3B complex
